Organism: Thiopseudomonas denitrificans. Proteins placed by automatic annotation (unreviewed entries).

Sub-pathway: D-glycero-alpha-D-manno-heptose 7-phosphate and D-glycero-beta-D-manno-heptose 7-phosphate from sedoheptulose 7-phosphate
Step 1 of 1: D-sedoheptulose-7-phosphate isomerase (EC 5.3.1.28). Genes: gmhA (DFQ45_10349, A0A4R6TZT1)
  2 D-sedoheptulose 7-phosphate = D-glycero-alpha-D-manno-heptose 7-phosphate + D-glycero-beta-D-manno-heptose 7-phosphate [RHEA:27489]

Pathway: D-glycero-D-manno-heptose 7-phosphate biosynthesis (carbohydrate biosynthesis) in Thiopseudomonas denitrificans.
